Organism: Trametes cinnabarina. Proteins placed by automatic annotation (unreviewed entries).

Other members. Genes: BN946_scf185007.g108 (A0A060SLF1)

Pathway: xylan degradation (glycan degradation) in Trametes cinnabarina.
